MapMan bin: Multi-process regulation > calcium-dependent signalling > calcium sensor and kinase (CPK)
Species: Ananas comosus
Database: MapMan bin assignment (PLAZA 5.0)
Identifier: 27.7.4
Parent bin: Multi-process regulation > calcium-dependent signalling

Genes assigned to this bin (17):
Aco002197, Aco006066, Aco007047, Aco008755, Aco009035, Aco009208, Aco011911, Aco017451, Aco022369, LOC109708156, LOC109712578, LOC109713824, LOC109715480, LOC109715490, LOC109723030, LOC109723304, LOC109727855
